L-threonine biosynthesis in Flammeovirga aprica JL-4

Class: Amino-acid biosynthesis. Proteins placed by automatic annotation (unreviewed entries).

Sub-pathway: L-threonine from L-aspartate
Step 1 of 5: aspartate kinase (EC 2.7.2.4). Genes: HHU12_28535 (A0A7X9S086), HHU12_23290 (A0A7X9XBT0)
  L-aspartate + ATP = 4-phospho-L-aspartate + ADP [RHEA:23776]
Step 1 of 5: aspartate kinase (EC 2.7.2.4); homoserine dehydrogenase (EC 1.1.1.3). Genes: thrA (HHU12_03255, A0A7X9P1K6)
  L-aspartate + ATP = 4-phospho-L-aspartate + ADP [RHEA:23776]
  L-homoserine + NAD(+) = L-aspartate 4-semialdehyde + NADH + H(+) [RHEA:15757]
  L-homoserine + NADP(+) = L-aspartate 4-semialdehyde + NADPH + H(+) [RHEA:15761]
Step 2 of 5: aspartate-semialdehyde dehydrogenase (EC 1.2.1.11). Genes: asd (HHU12_00660, A0A7X9NZ51)
  L-aspartate 4-semialdehyde + phosphate + NADP(+) = 4-phospho-L-aspartate + NADPH + H(+) [RHEA:24284]
Step 4 of 5: homoserine kinase (EC 2.7.1.39). Genes: thrB (HHU12_03260, A0A7X9RS98)
  L-homoserine + ATP = O-phospho-L-homoserine + ADP + H(+) [RHEA:13985]
Step 5 of 5: threonine synthase (EC 4.2.3.1). Genes: thrC (HHU12_22160, A0A7X9RXP6)
  O-phospho-L-homoserine + H2O = L-threonine + phosphate [RHEA:10840]
